Organism: Sinomicrobium oceani. Proteins placed by automatic annotation (unreviewed entries).

Sub-pathway: UDP from UMP (UMPK route)
Step 1 of 1: UMP kinase (EC 2.7.4.22). Genes: pyrH (SAMN02927921_01267, A0A1K1NGC9)
  UMP + ATP = UDP + ADP [RHEA:24400]

Sub-pathway: CTP from UDP
Step 2 of 2: CTP synthase (glutamine hydrolyzing) (EC 6.3.4.2). Genes: pyrG (SAMN02927921_03667, A0A1K1RJA0)
  UTP + L-glutamine + ATP + H2O = CTP + L-glutamate + ADP + phosphate + 2 H(+) [RHEA:26426]
  L-glutamine + H2O = L-glutamate + NH4(+) [RHEA:15889]
  UTP + NH4(+) + ATP = CTP + ADP + phosphate + 2 H(+) [RHEA:16597]

Pathway: CTP biosynthesis via de novo pathway (pyrimidine metabolism) in Sinomicrobium oceani.
